Isopentenyl diphosphate biosynthesis via DXP pathway in Leptospirillum ferrooxidans C2-3

Class: Isoprenoid biosynthesis. Proteins placed by automatic annotation (unreviewed entries).

Sub-pathway: isopentenyl diphosphate from 1-deoxy-D-xylulose 5-phosphate
Step 1 of 6: 1-deoxy-D-xylulose-5-phosphate reductoisomerase (EC 1.1.1.267). Genes: dxr (LFE_1945, I0IQS3)
  2-C-methyl-D-erythritol 4-phosphate + NADP(+) = 1-deoxy-D-xylulose 5-phosphate + NADPH + H(+) [RHEA:13717]
Step 3 of 6: 4-(cytidine 5'-diphospho)-2-C-methyl-D-erythritol kinase (EC 2.7.1.148). Genes: ispE (LFE_0846, I0IMQ7)
  4-CDP-2-C-methyl-D-erythritol + ATP = 4-CDP-2-C-methyl-D-erythritol 2-phosphate + ADP + H(+) [RHEA:18437]
Step 4 of 6: 2-C-methyl-D-erythritol 2,4-cyclodiphosphate synthase (EC 4.6.1.12). Genes: ispF (LFE_1415, I0IP99)
  4-CDP-2-C-methyl-D-erythritol 2-phosphate = 2-C-methyl-D-erythritol 2,4-cyclic diphosphate + CMP [RHEA:23864]
Step 5 of 6: (E)-4-hydroxy-3-methylbut-2-enyl-diphosphate synthase (flavodoxin) (EC 1.17.7.3). Genes: ispG (LFE_1943, I0IQS1)
  (2E)-4-hydroxy-3-methylbut-2-enyl diphosphate + oxidized [flavodoxin] + H2O + 2 H(+) = 2-C-methyl-D-erythritol 2,4-cyclic diphosphate + reduced [flavodoxin] [RHEA:43604]
Step 6 of 6: 4-hydroxy-3-methylbut-2-enyl diphosphate reductase (EC 1.17.7.4). Genes: ispH (LFE_1758, I0IQ88)
  dimethylallyl diphosphate + 2 oxidized [2Fe-2S]-[ferredoxin] + H2O = (2E)-4-hydroxy-3-methylbut-2-enyl diphosphate + 2 reduced [2Fe-2S]-[ferredoxin] + 2 H(+) [RHEA:24825]
  isopentenyl diphosphate + 2 oxidized [2Fe-2S]-[ferredoxin] + H2O = (2E)-4-hydroxy-3-methylbut-2-enyl diphosphate + 2 reduced [2Fe-2S]-[ferredoxin] + 2 H(+) [RHEA:24488]
